One subsystem of Path2Models BMID000000142292, a genome-scale metabolic model of beta proteobacterium CB: 9 reactions and 5 genes.
The model assigns no subsystems; reactions are grouped by the KEGG pathway of their KEGG reaction, so a group may be only a fragment of its pathway. Arrows are two-way because the pipeline did not curate directions.

1. Pyridoxamine:oxygen oxidoreductase (deaminating), EC 1.4.3.5
   H2O + dioxygen + pyridoxaminium(1+) ⇌ NH4(+) + hydrogen peroxide + pyridoxal  (intracellular)
   Genes: D521_0527

2. Pyridoxamine-5'-phosphate:oxygen oxidoreductase (deaminating), EC 1.4.3.5
   H2O + pyridoxamine 5'-phosphate(1-) + dioxygen ⇌ NH4(+) + pyridoxal 5'-phosphate + hydrogen peroxide  (intracellular)
   Genes: D521_0527

3. Pyridoxine 5-phosphate:oxygen oxidoreductase, EC 1.4.3.5
   dioxygen + pyridoxine 5'-phosphate(2-) ⇌ pyridoxal 5'-phosphate + hydrogen peroxide  (intracellular)
   Genes: D521_0527

4. Pyridoxine:oxygen oxidoreductase (deaminating), EC 1.1.3.12, 1.4.3.5
   dioxygen + pyridoxine ⇌ hydrogen peroxide + pyridoxal  (intracellular)
   Genes: D521_0527

5. Pyridoxine:NADP+ 4-oxidoreductase, EC 1.1.1.65
   H(+) + pyridoxal + NADPH ⇌ pyridoxine + NADP(+)  (intracellular)
   Genes: D521_0527

6. NAD-dependent threonine 4-phosphate dehydrogenase, EC 1.1.1.262
   2 H(+) + NADH(2-) + (2S)-2-amino-3-oxo-4-(phosphonatooxy)butanoate ⇌ 4-(phosphonooxy)-L-threonine + NAD(+)  (intracellular)
   Genes: D521_1862

7. O-Phospho-4-hydroxy-L-threonine phospho-lyase (adding water), EC 4.2.3.1
   H2O + 4-(phosphonooxy)-L-threonine ⇌ 4-hydroxy-L-threonine + phosphate  (intracellular)
   Genes: D521_1383

8. O-Phospho-4-hydroxy-L-threonine:2-oxoglutarate aminotransferase, EC 2.6.1.52
   2-oxoglutarate + 4-(phosphonooxy)-L-threonine ⇌ (R)-3-hydroxy-2-oxo-4-(phosphonatoooxy)butanoate + L-glutamate  (intracellular)
   Genes: D521_1483

9. pyridoxine 5'-phosphate synthase, EC 2.6.99.2
   H(+) + 2 H2O + pyridoxine 5'-phosphate(2-) + phosphate ⇌ 3-ammonio-2-oxopropyl phosphate(1-) + 1-deoxy-D-xylulose 5-phosphate(2-)  (intracellular)
   Genes: D521_1417

Subsystem: Vitamin B6 metabolism